# Cellular respiration > oxidative phosphorylation > cytochrome c oxidase complex > core components > component COX6b

Organism: Asparagus officinalis
Source: MapMan bin assignment (PLAZA 5.0)

Genes assigned to this bin (2):
- evm.TU.AsparagusV1_07.2490.V1.1
- evm.TU.AsparagusV1_03.1831.V1.1

Identifier: 2.4.5.1.7
Parent bin: Cellular respiration > oxidative phosphorylation > cytochrome c oxidase complex > core components
